Photobacterium_phosphoreum_S48_bc43_testmultiplegenomes (TheMEMOLab/SalmonMicrobialGenomeAtlas_SMGA): Exchange/demand reaction
Organism: Photobacterium phosphoreum
115 reactions and 119 genes.

1. Demand for ATP, Cytosolic (DM_atp_c_)
   ATP + H2O → ADP + H+ + phosphate  (cytosol)

2. DNA replication (dreplication)
   → DNA replication  (cytosol)
   Genes: Photobacterium_phosphoreum_S48_bc43__testmultiplegenomes.RAST.CDS.2860 or ((Photobacterium_phosphoreum_S48_bc43__testmultiplegenomes.RAST.CDS.1360 or Photobacterium_phosphoreum_S48_bc43__testmultiplegenomes.RAST.CDS.1361) and (Photobacterium_phosphoreum_S48_bc43__testmultiplegenomes.RAST.CDS.2883 or Photobacterium_phosphoreum_S48_bc43__testmultiplegenomes.RAST.CDS.2882) and (Photobacterium_phosphoreum_S48_bc43__testmultiplegenomes.RAST.CDS.153 or Photobacterium_phosphoreum_S48_bc43__testmultiplegenomes.RAST.CDS.152 or Photobacterium_phosphoreum_S48_bc43__testmultiplegenomes.RAST.CDS.154) and (Photobacterium_phosphoreum_S48_bc43__testmultiplegenomes.RAST.CDS.3242 or Photobacterium_phosphoreum_S48_bc43__testmultiplegenomes.RAST.CDS.3243) and (Photobacterium_phosphoreum_S48_bc43__testmultiplegenomes.RAST.CDS.1158 or Photobacterium_phosphoreum_S48_bc43__testmultiplegenomes.RAST.CDS.1159) and Photobacterium_phosphoreum_S48_bc43__testmultiplegenomes.RAST.CDS.151 and Photobacterium_phosphoreum_S48_bc43__testmultiplegenomes.RAST.CDS.148 and Photobacterium_phosphoreum_S48_bc43__testmultiplegenomes.RAST.CDS.1340 and Photobacterium_phosphoreum_S48_bc43__testmultiplegenomes.RAST.CDS.2413 and Photobacterium_phosphoreum_S48_bc43__testmultiplegenomes.RAST.CDS.2819 and (Photobacterium_phosphoreum_S48_bc43__testmultiplegenomes.RAST.CDS.3351 or Photobacterium_phosphoreum_S48_bc43__testmultiplegenomes.RAST.CDS.3350 or Photobacterium_phosphoreum_S48_bc43__testmultiplegenomes.RAST.CDS.3352)) or Photobacterium_phosphoreum_S48_bc43__testmultiplegenomes.RAST.CDS.2072 or Photobacterium_phosphoreum_S48_bc43__testmultiplegenomes.RAST.CDS.746 or Photobacterium_phosphoreum_S48_bc43__testmultiplegenomes.RAST.CDS.598 or Photobacterium_phosphoreum_S48_bc43__testmultiplegenomes.RAST.CDS.549

3. Protein biosynthesis (pbiosynthesis)
   → Protein biosynthesis  (cytosol)
   Genes: ((Photobacterium_phosphoreum_S48_bc43__testmultiplegenomes.RAST.CDS.596 or Photobacterium_phosphoreum_S48_bc43__testmultiplegenomes.RAST.CDS.597) and Photobacterium_phosphoreum_S48_bc43__testmultiplegenomes.RAST.CDS.3261 and Photobacterium_phosphoreum_S48_bc43__testmultiplegenomes.RAST.CDS.3276 and Photobacterium_phosphoreum_S48_bc43__testmultiplegenomes.RAST.CDS.144 and Photobacterium_phosphoreum_S48_bc43__testmultiplegenomes.RAST.CDS.145 and Photobacterium_phosphoreum_S48_bc43__testmultiplegenomes.RAST.CDS.3262 and (Photobacterium_phosphoreum_S48_bc43__testmultiplegenomes.RAST.CDS.2992 or Photobacterium_phosphoreum_S48_bc43__testmultiplegenomes.RAST.CDS.2991) and Photobacterium_phosphoreum_S48_bc43__testmultiplegenomes.RAST.CDS.3273 and Photobacterium_phosphoreum_S48_bc43__testmultiplegenomes.RAST.CDS.2969 and (Photobacterium_phosphoreum_S48_bc43__testmultiplegenomes.RAST.CDS.880 or Photobacterium_phosphoreum_S48_bc43__testmultiplegenomes.RAST.CDS.3442) and Photobacterium_phosphoreum_S48_bc43__testmultiplegenomes.RAST.CDS.3266 and Photobacterium_phosphoreum_S48_bc43__testmultiplegenomes.RAST.CDS.1561 and Photobacterium_phosphoreum_S48_bc43__testmultiplegenomes.RAST.CDS.2901 and Photobacterium_phosphoreum_S48_bc43__testmultiplegenomes.RAST.CDS.3279 and Photobacterium_phosphoreum_S48_bc43__testmultiplegenomes.RAST.CDS.3289 and (Photobacterium_phosphoreum_S48_bc43__testmultiplegenomes.RAST.CDS.617 or Photobacterium_phosphoreum_S48_bc43__testmultiplegenomes.RAST.CDS.616 or Photobacterium_phosphoreum_S48_bc43__testmultiplegenomes.RAST.CDS.688) and Photobacterium_phosphoreum_S48_bc43__testmultiplegenomes.RAST.CDS.503 and Photobacterium_phosphoreum_S48_bc43__testmultiplegenomes.RAST.CDS.551 and Photobacterium_phosphoreum_S48_bc43__testmultiplegenomes.RAST.CDS.3267 and Photobacterium_phosphoreum_S48_bc43__testmultiplegenomes.RAST.CDS.3281 and Photobacterium_phosphoreum_S48_bc43__testmultiplegenomes.RAST.CDS.504 and Photobacterium_phosphoreum_S48_bc43__testmultiplegenomes.RAST.CDS.443 and Photobacterium_phosphoreum_S48_bc43__testmultiplegenomes.RAST.CDS.3283 and Photobacterium_phosphoreum_S48_bc43__testmultiplegenomes.RAST.CDS.4010 and Photobacterium_phosphoreum_S48_bc43__testmultiplegenomes.RAST.CDS.1568 and Photobacterium_phosphoreum_S48_bc43__testmultiplegenomes.RAST.CDS.1493 and (Photobacterium_phosphoreum_S48_bc43__testmultiplegenomes.RAST.CDS.3601 or Photobacterium_phosphoreum_S48_bc43__testmultiplegenomes.RAST.CDS.3320) and Photobacterium_phosphoreum_S48_bc43__testmultiplegenomes.RAST.CDS.3268 and Photobacterium_phosphoreum_S48_bc43__testmultiplegenomes.RAST.CDS.3282 and Photobacterium_phosphoreum_S48_bc43__testmultiplegenomes.RAST.CDS.351 and Photobacterium_phosphoreum_S48_bc43__testmultiplegenomes.RAST.CDS.1224 and Photobacterium_phosphoreum_S48_bc43__testmultiplegenomes.RAST.CDS.3265 and Photobacterium_phosphoreum_S48_bc43__testmultiplegenomes.RAST.CDS.350 and Photobacterium_phosphoreum_S48_bc43__testmultiplegenomes.RAST.CDS.2816 and Photobacterium_phosphoreum_S48_bc43__testmultiplegenomes.RAST.CDS.3179 and Photobacterium_phosphoreum_S48_bc43__testmultiplegenomes.RAST.CDS.1260 and Photobacterium_phosphoreum_S48_bc43__testmultiplegenomes.RAST.CDS.3270 and (Photobacterium_phosphoreum_S48_bc43__testmultiplegenomes.RAST.CDS.711 or Photobacterium_phosphoreum_S48_bc43__testmultiplegenomes.RAST.CDS.710 or Photobacterium_phosphoreum_S48_bc43__testmultiplegenomes.RAST.CDS.712) and Photobacterium_phosphoreum_S48_bc43__testmultiplegenomes.RAST.CDS.3269 and Photobacterium_phosphoreum_S48_bc43__testmultiplegenomes.RAST.CDS.2458 and Photobacterium_phosphoreum_S48_bc43__testmultiplegenomes.RAST.CDS.2424 and (Photobacterium_phosphoreum_S48_bc43__testmultiplegenomes.RAST.CDS.2442 or Photobacterium_phosphoreum_S48_bc43__testmultiplegenomes.RAST.CDS.2443) and Photobacterium_phosphoreum_S48_bc43__testmultiplegenomes.RAST.CDS.3260 and Photobacterium_phosphoreum_S48_bc43__testmultiplegenomes.RAST.CDS.3275 and Photobacterium_phosphoreum_S48_bc43__testmultiplegenomes.RAST.CDS.442 and Photobacterium_phosphoreum_S48_bc43__testmultiplegenomes.RAST.CDS.3274 and Photobacterium_phosphoreum_S48_bc43__testmultiplegenomes.RAST.CDS.216 and Photobacterium_phosphoreum_S48_bc43__testmultiplegenomes.RAST.CDS.3406 and Photobacterium_phosphoreum_S48_bc43__testmultiplegenomes.RAST.CDS.3288 and Photobacterium_phosphoreum_S48_bc43__testmultiplegenomes.RAST.CDS.3349 and Photobacterium_phosphoreum_S48_bc43__testmultiplegenomes.RAST.CDS.2972 and Photobacterium_phosphoreum_S48_bc43__testmultiplegenomes.RAST.CDS.3263 and Photobacterium_phosphoreum_S48_bc43__testmultiplegenomes.RAST.CDS.986 and Photobacterium_phosphoreum_S48_bc43__testmultiplegenomes.RAST.CDS.1281 and Photobacterium_phosphoreum_S48_bc43__testmultiplegenomes.RAST.CDS.1564 and Photobacterium_phosphoreum_S48_bc43__testmultiplegenomes.RAST.CDS.160 and (Photobacterium_phosphoreum_S48_bc43__testmultiplegenomes.RAST.CDS.1570 or Photobacterium_phosphoreum_S48_bc43__testmultiplegenomes.RAST.CDS.1569) and Photobacterium_phosphoreum_S48_bc43__testmultiplegenomes.RAST.CDS.1563 and Photobacterium_phosphoreum_S48_bc43__testmultiplegenomes.RAST.CDS.3407 and Photobacterium_phosphoreum_S48_bc43__testmultiplegenomes.RAST.CDS.3284 and Photobacterium_phosphoreum_S48_bc43__testmultiplegenomes.RAST.CDS.3258 and Photobacterium_phosphoreum_S48_bc43__testmultiplegenomes.RAST.CDS.3180 and Photobacterium_phosphoreum_S48_bc43__testmultiplegenomes.RAST.CDS.3278 and Photobacterium_phosphoreum_S48_bc43__testmultiplegenomes.RAST.CDS.440 and Photobacterium_phosphoreum_S48_bc43__testmultiplegenomes.RAST.CDS.3280 and Photobacterium_phosphoreum_S48_bc43__testmultiplegenomes.RAST.CDS.3285 and Photobacterium_phosphoreum_S48_bc43__testmultiplegenomes.RAST.CDS.3272 and Photobacterium_phosphoreum_S48_bc43__testmultiplegenomes.RAST.CDS.3271 and Photobacterium_phosphoreum_S48_bc43__testmultiplegenomes.RAST.CDS.737 and Photobacterium_phosphoreum_S48_bc43__testmultiplegenomes.RAST.CDS.3277 and Photobacterium_phosphoreum_S48_bc43__testmultiplegenomes.RAST.CDS.705) or Photobacterium_phosphoreum_S48_bc43__testmultiplegenomes.RAST.CDS.2879 or (Photobacterium_phosphoreum_S48_bc43__testmultiplegenomes.RAST.CDS.2068 or Photobacterium_phosphoreum_S48_bc43__testmultiplegenomes.RAST.CDS.2069) or Photobacterium_phosphoreum_S48_bc43__testmultiplegenomes.RAST.CDS.349 or Photobacterium_phosphoreum_S48_bc43__testmultiplegenomes.RAST.CDS.352

4. RNA transcription (rtranscription)
   → RNA transcription  (cytosol)
   Genes: Photobacterium_phosphoreum_S48_bc43__testmultiplegenomes.RAST.CDS.3259 and Photobacterium_phosphoreum_S48_bc43__testmultiplegenomes.RAST.CDS.3019 and (Photobacterium_phosphoreum_S48_bc43__testmultiplegenomes.RAST.CDS.353 or Photobacterium_phosphoreum_S48_bc43__testmultiplegenomes.RAST.CDS.355 or Photobacterium_phosphoreum_S48_bc43__testmultiplegenomes.RAST.CDS.354) and Photobacterium_phosphoreum_S48_bc43__testmultiplegenomes.RAST.CDS.733 and (Photobacterium_phosphoreum_S48_bc43__testmultiplegenomes.RAST.CDS.355 or Photobacterium_phosphoreum_S48_bc43__testmultiplegenomes.RAST.CDS.354 or Photobacterium_phosphoreum_S48_bc43__testmultiplegenomes.RAST.CDS.353) and Photobacterium_phosphoreum_S48_bc43__testmultiplegenomes.RAST.CDS.548 and Photobacterium_phosphoreum_S48_bc43__testmultiplegenomes.RAST.CDS.2635 and Photobacterium_phosphoreum_S48_bc43__testmultiplegenomes.RAST.CDS.161

Boundary reactions, cytosol, leaves the system: 5-deoxyribose; KDO(2)-lipid IV(A) with laurate.

Boundary reactions, cytosol, both ways: 4,5-dihydroxy-2,3-pentanedione; Produced biomass.

Boundary reactions, extracellular space, both ways: 1,5-Diaminopentane; 4-Aminobutanoate; 4-hydroxybenzoate; Acetate; Acetaldehyde; N-acetyl-D-glucosamine; Adenosylcobalamin; 2-Oxoglutarate; D-alanine; L-alanine; D-Alanyl-D-alanine; L-arabinose; Arbutin; L-arginine; L-aspartate; Biotin; calcium(2+); Cob(I)alamin; Cadmium; cellobiose; L-cysteinylglycine; Choline; N,N-diacetylchitobiose; Citrate; Chloride; Carbon dioxide; Co2+; Cu2+; Deoxycytidine; Ethanol; Fe2+; Fe3+; Formate; D-Fructose; L-Fucose 1-phosphate; Fumarate; D-Glucose 6-phosphate; D-Galactose; galactitol; D-Glucosamine; glycolaldehyde; D-glucose; L-glutamate; glycine betaine; Glycerol; Glycerol 3-phosphate; Gly-Cys; proton; Water; Hexadecanoate (n-C16:0); Hg2+; Hypoxanthine; L-isoleucine; potassium; D-lactate; L-lactate; L-leucine; L-lysine; L-malate; Maltose; D-Mannose; D-Mannose 6-phosphate; Melibiose; D-Methionine; L-methionine; L-methionine-R-sulfoxide; L-Methionine Sulfoxide; magnesium; Mn2+; D-Mannitol; Sodium; Ammonium; nickel; NMN; O2; octadecanoate (n-C18:0); Ornithine; oxalate(2-); Lead; L-phenylalanine; Protoheme; hydrogenphosphate; (R)-Pantothenate; Diphosphate; Phenylpropanoate; L-proline; Putrescine; D-ribose; Riboflavin; Salicin; D-glucitol; L-serine; Siroheme; sulfate; Spermidine; Succinate; Sucrose; Thiamin; Trehalose; L-tryptophan; tetradecanoate (n-C14:0); L-tyrosine; uracil; L-valine; Xanthine; aldehydo-D-xylose; Zinc.